L-tryptophan biosynthesis in candidate division MSBL1 archaeon SCGC-AAA259B11

Class: Amino-acid biosynthesis. Proteins placed by automatic annotation (unreviewed entries).

Sub-pathway: L-tryptophan from chorismate
Step 5 of 5: tryptophan synthase (EC 4.2.1.20). Genes: trpA (AKJ61_04470, A0A133U394)
  (1S,2R)-1-C-(indol-3-yl)glycerol 3-phosphate + L-serine = D-glyceraldehyde 3-phosphate + L-tryptophan + H2O [RHEA:10532]
